Pyrimidine metabolism in unclassified Lachnospiraceae (metagenomic species pangenome msp_1149)
Subsystem of Gut microbiome atlas model msp_1149, a genome-scale metabolic model of unclassified Lachnospiraceae (metagenomic species pangenome msp_1149). It holds 38 reactions.
The model file names no subsystems; reactions are grouped by the subsystem or pathway that their identifiers have in BiGG, VMH, KEGG or MetaCyc, so a group may be only a fragment of its pathway.

- H2O + CMP <=> ribose-5-phosphate + Cytosine in the cytosol. Cytidine-5'-monophosphate phosphoribo(deoxyribo)hydrolase (EC 3.2.2.10), no gene assigned.
- H2O + CMP => Phosphate + H+ + Cytidine in the cytosol. Cytidine-5'-monophosphate phosphohydrolase (EC 3.1.3.5, 3.1.3.5), no gene assigned.
- ATP + Cytidine => ADP + CMP in the cytosol. ATP:cytidine 5'-phosphotransferase (EC 2.7.1.48), no gene assigned.
- UTP + Cytidine => UDP + CMP in the cytosol. UTP:cytidine 5'-phosphotransferase (EC 2.7.1.48), no gene assigned.
- GTP + Cytidine => GDP + CMP in the cytosol. GTP:cytidine 5'-phosphotransferase (EC 2.7.1.48), no gene assigned.
- ITP + Cytidine => CMP + IDP in the cytosol. ITP:cytidine 5'-phosphotransferase (EC 2.7.1.48), no gene assigned.
- dGTP + Cytidine => CMP + dGDP in the cytosol. dGTP:cytidine 5'-phosphotransferase (EC 2.7.1.48), no gene assigned.
- dUTP + Cytidine => CMP + dUDP in the cytosol. dUTP:cytidine 5'-phosphotransferase (EC 2.7.1.48), no gene assigned.
- ATP + CMP <=> ADP + CDP in the cytosol. ATP:CMP phosphotransferase (EC 2.7.4.14), no gene assigned.
- H2O + 2 ATP + L-Glutamine + H2CO3 => 2 ADP + Phosphate + L-Glutamate + H+ + Carbamoylphosphate in the cytosol. Carbon-dioxide:L-glutamine amido-ligase (ADP-forming, (EC 6.3.5.5), no gene assigned.
- L-Aspartate + Carbamoylphosphate => Phosphate + 2 H+ + N-Carbamoyl-L-aspartate in the cytosol. Carbamoyl-phosphate:L-aspartate carbamoyltransferase (EC 2.1.3.2), no gene assigned.
- H2O + S-Dihydroorotate <=> H+ + N-Carbamoyl-L-aspartate in the cytosol. (S)-Dihydroorotate amidohydrolase (EC 3.5.2.3), no gene assigned.
- H2O + UppppU => UTP + UMP in the cytosol. P1,P4-Bis(5'-nucleosyl)-tetraphosphate nucleotidohydrolase (EC 3.6.1.17), no gene assigned.
- ATP + NH3 + UTP <=> ADP + Phosphate + CTP + 2 H+ in the cytosol. UTP:ammonia ligase(ADP-forming) (EC 6.3.4.2), no gene assigned.
- H2O + ATP + L-Glutamine + UTP => ADP + Phosphate + L-Glutamate + CTP + 2 H+ in the cytosol. UTP:ammonia ligase(ADP-forming) (EC 6.3.4.2), no gene assigned.
- UTP + Uridine => UDP + UMP in the cytosol. UTP:uridine 5'-phosphotransferase (EC 2.7.1.48), no gene assigned.
- ATP + UMP <=> ADP + UDP in the cytosol. ATP:nucleoside-phosphate phosphotransferase (EC 2.7.4.4, 2.7.4.14, 2.7.4.22, 2.7.4.-), no gene assigned.
- H2O + UMP => Phosphate + H+ + Uridine in the cytosol. Uridine 5'-monophosphate phosphohydrolase (EC 3.1.3.5, 3.1.3.5), no gene assigned.
- ATP + Uridine => ADP + UMP in the cytosol. ATP:uridine 5'-phosphotransferase (EC 2.7.1.48), no gene assigned.
- H+ + Orotidylic acid <=> CO2 + UMP in the cytosol. Orotidine-5'-phosphate carboxy-lyase (EC 4.1.1.23), no gene assigned.
- GTP + Uridine => GDP + UMP in the cytosol. GTP:uridine 5'-phosphotransferase (EC 2.7.1.48), no gene assigned.
- ITP + Uridine => IDP + UMP in the cytosol. ITP:uridine 5'-phosphotransferase (EC 2.7.1.48), no gene assigned.
- dGTP + Uridine => UMP + dGDP in the cytosol. dGTP:uridine 5'-phosphotransferase (EC 2.7.1.48), no gene assigned.
- Uridine + dUTP => UMP + dUDP in the cytosol. dUTP:uridine 5'-phosphotransferase (EC 2.7.1.48), no gene assigned.
- UTP + trdrd => H2O + dUTP + trdox in the cytosol. Ribonucleotide reductase: UTP (EC 1.17.4.2), no gene assigned.
- H2O + dUTP => PPi + dUMP in the cytosol. dUTP nucleotidohydrolase (EC 3.6.1.19, 3.6.1.23), no gene assigned.
- H2O + dUMP => Phosphate + H+ + Deoxyuridine in the cytosol. 5'-nucleotidase (dUMP) (EC 3.1.3.5, 3.1.3.5), no gene assigned.
- ATP + Deoxyuridine => ADP + dUMP in the cytosol. ATP:deoxyuridine 5'-phosphotransferase (EC 2.7.1.21), no gene assigned.
- Phosphate + H+ + Deoxyuridine <=> Uracil + deoxyribose-1-phosphate in the cytosol. deoxyuridine:orthophosphate 2-deoxy-D-ribosyltransferase (EC 2.4.2.1, 2.4.2.4, 2.4.2.23, 2.4.2.2), no gene assigned.
- Uracil + PRPP => PPi + UMP in the cytosol. UMP:pyrophosphate phosphoribosyltransferase (EC 2.4.2.9), no gene assigned.
- PRPP + Orotate => PPi + Orotidylic acid in the cytosol. Orotidine-5'-phosphate:pyrophosphate phosphoribosyltransferase (EC 2.4.2.10), no gene assigned.
- ATP + dTMP <=> ADP + dTDP in the cytosol. ATP:dTMP phosphotransferase (EC 2.7.4.12, 2.7.4.9), no gene assigned.
- H2O + 2',3'-Cyclic UMP => 3'-UMP in the cytosol. 2',3'-Cyclic UMP 3'-nucleotidohydrolase (EC 3.1.4.16), no gene assigned.
- H2O + 3'-UMP => Phosphate + H+ + Uridine in the cytosol. Uridine 3'-monophosphate phosphohydrolase (EC 3.1.3.6), no gene assigned.
- H2O + 2',3'-Cyclic CMP => 3'-CMP in the cytosol. 2',3'-Cyclic CMP 3'-nucleotidohydrolase (EC 3.1.4.16), no gene assigned.
- H2O + 3'-CMP => Phosphate + H+ + Cytidine in the cytosol. Cytidine 3'-phosphate phosphohydrolase (EC 3.1.3.6), no gene assigned.
- NADP + trdrd => NADPH + H+ + trdox in the cytosol. TRDR (EC 1.6.4.5, 1.8.1.9), no gene assigned.
- UDP + trdrd => H2O + dUDP + trdox in the cytosol. 2'-Deoxyuridine 5'-diphosphate:oxidized-thioredoxin (EC 1.17.4.1), no gene assigned.